DTTP biosynthesis in Pontibacter indicus

Class: Pyrimidine metabolism. Proteins placed by automatic annotation (unreviewed entries).

Member: thymidylate synthase (EC 2.1.1.45). Genes: thyA (SAMN05444128_0823, A0A1R3WQ86)
  dUMP + (6R)-5,10-methylene-5,6,7,8-tetrahydrofolate = 7,8-dihydrofolate + dTMP [RHEA:12104]
